Terpenoid backbone biosynthesis - Pseudomonas tohonis
KEGG pathway ptw00900
Organism: Pseudomonas tohonis (Prokaryotes > Bacteria > other Gammaproteobacteria > Pseudomonas)
Projected from a reference pathway through KEGG orthologs, so not all of it need apply to this organism.
Class: Metabolism > Metabolism of terpenoids and polyketides

C5 isoprenoid biosynthesis, non-mevalonate pathway (module M00096, partly present)
Step 1: D-Glyceraldehyde 3-phosphate + Pyruvate <=> 1-Deoxy-D-xylulose 5-phosphate. Pyruvate + D-Glyceraldehyde 3-phosphate <=> 1-Deoxy-D-xylulose 5-phosphate + CO2 (R05636, EC 2.2.1.7). Catalysed by 1-deoxy-D-xylulose-5-phosphate synthase: dxs (TUM18999_08970).
Step 2: 1-Deoxy-D-xylulose 5-phosphate => 2-C-Methyl-D-erythritol 4-phosphate. 2-C-Methyl-D-erythritol 4-phosphate + NADP+ <=> 1-Deoxy-D-xylulose 5-phosphate + NADPH + H+ (R05688, EC 1.1.1.267). Catalysed by 1-deoxy-D-xylulose-5-phosphate reductoisomerase: dxr (TUM18999_46210).
Step 3: 2-C-Methyl-D-erythritol 4-phosphate => 4-(Cytidine 5'-diphospho)-2-C-methyl-D-erythritol. 2-C-Methyl-D-erythritol 4-phosphate + CTP <=> 4-(Cytidine 5'-diphospho)-2-C-methyl-D-erythritol + Diphosphate (R05633, EC 2.7.7.60). Catalysed by 2-C-methyl-D-erythritol 4-phosphate cytidylyltransferase: ispD (TUM18999_46050).
Step 4: 4-(Cytidine 5'-diphospho)-2-C-methyl-D-erythritol => 2-Phospho-4-(cytidine 5'-diphospho)-2-C-methyl-D-erythritol. 4-(Cytidine 5'-diphospho)-2-C-methyl-D-erythritol + ATP <=> 2-Phospho-4-(cytidine 5'-diphospho)-2-C-methyl-D-erythritol + ADP (R05634, EC 2.7.1.148). Catalysed by 4-diphosphocytidyl-2-C-methyl-D-erythritol kinase: ispE (TUM18999_51550).
Step 5: 2-Phospho-4-(cytidine 5'-diphospho)-2-C-methyl-D-erythritol => 2-C-Methyl-D-erythritol 2,4-cyclodiphosphate. 2-Phospho-4-(cytidine 5'-diphospho)-2-C-methyl-D-erythritol <=> 2-C-Methyl-D-erythritol 2,4-cyclodiphosphate + CMP (R05637, EC 4.6.1.12). Catalysed by 2-C-methyl-D-erythritol 2,4-cyclodiphosphate synthase: ispF (TUM18999_46010).
Step 6: 2-C-Methyl-D-erythritol 2,4-cyclodiphosphate => 1-Hydroxy-2-methyl-2-butenyl 4-diphosphate. 2-C-Methyl-D-erythritol 2,4-cyclodiphosphate + 2 Reduced ferredoxin <=> 1-Hydroxy-2-methyl-2-butenyl 4-diphosphate + H2O + 2 Oxidized ferredoxin (R08689, EC 1.17.7.1). Catalysed by (E)-4-hydroxy-3-methylbut-2-enyl-diphosphate synthase: ispG (TUM18999_49420). Alternatively: 1-Hydroxy-2-methyl-2-butenyl 4-diphosphate + H2O + Oxidized flavodoxin <=> 2-C-Methyl-D-erythritol 2,4-cyclodiphosphate + Reduced flavodoxin (R10859, EC 1.17.7.3). Catalysed by (E)-4-hydroxy-3-methylbut-2-enyl-diphosphate synthase: ispG.
Step 7: 1-Hydroxy-2-methyl-2-butenyl 4-diphosphate => Isopentenyl diphosphate. 1-Hydroxy-2-methyl-2-butenyl 4-diphosphate + 2 Reduced ferredoxin + 2 H+ <=> Isopentenyl diphosphate + 2 Oxidized ferredoxin + H2O (R05884, EC 1.17.7.4). Catalysed by 4-hydroxy-3-methylbut-2-en-1-yl diphosphate reductase: ispH (TUM18999_11780).
Step 8: Isopentenyl diphosphate <=> Dimethylallyl diphosphate. Reaction R01123. No gene is listed for this step.

C10-C20 isoprenoid biosynthesis, bacteria (module M00364, partly present)
Step 1: Dimethylallyl diphosphate + Isopentenyl diphosphate => Geranyl diphosphate. Dimethylallyl diphosphate + Isopentenyl diphosphate <=> Diphosphate + Geranyl diphosphate (R01658, EC 2.5.1.1). Catalysed by geranylgeranyl diphosphate synthase, type II: ispA (TUM18999_09110).
Step 2: Geranyl diphosphate + Isopentenyl diphosphate => trans,trans-Farnesyl diphosphate. Geranyl diphosphate + Isopentenyl diphosphate <=> Diphosphate + trans,trans-Farnesyl diphosphate (R02003, EC 2.5.1.10). Catalysed by geranylgeranyl diphosphate synthase, type II: ispA.
Step 3: trans,trans-Farnesyl diphosphate + Isopentenyl diphosphate => Geranylgeranyl diphosphate. trans,trans-Farnesyl diphosphate + Isopentenyl diphosphate <=> Diphosphate + Geranylgeranyl diphosphate (R02061, EC 2.5.1.29). Catalysed by geranylgeranyl diphosphate synthase, type II: ispA.

Further reactions
- Acetyl-CoA <=> Acetoacetyl-CoA. 2 Acetyl-CoA <=> CoA + Acetoacetyl-CoA (R00238, EC 2.3.1.9). Catalysed by acetyl-CoA C-acetyltransferase: TUM18999_23590, atoB_1 (TUM18999_24090), TUM18999_29250, TUM18999_35070, TUM18999_51060, atoB_2 (TUM18999_52600), TUM18999_53760.
- (S)-3-Hydroxy-3-methylglutaryl-CoA => (R)-Mevalonate. (R)-Mevalonate + CoA + 2 NADP+ <=> (S)-3-Hydroxy-3-methylglutaryl-CoA + 2 NADPH + 2 H+ (R02082, EC 1.1.1.34). Catalysed by hydroxymethylglutaryl-CoA reductase (NADPH): TUM18999_34650.
- trans-Anhydromevalonate 5-phosphate => Isopentenyl phosphate. trans-Anhydromevalonate 5-phosphate <=> Isopentenyl phosphate + CO2 (R12895, EC 4.1.1.126). Catalysed by flavin prenyltransferase: ubiX_1 (TUM18999_09460), ubiX_2 (TUM18999_10670).
- 1-Hydroxy-2-methyl-2-butenyl 4-diphosphate => Dimethylallyl diphosphate. Dimethylallyl diphosphate + 2 Oxidized ferredoxin + H2O <=> 1-Hydroxy-2-methyl-2-butenyl 4-diphosphate + 2 Reduced ferredoxin + 2 H+ (R08210, EC 1.17.7.4). Catalysed by 4-hydroxy-3-methylbut-2-en-1-yl diphosphate reductase: ispH.
- trans,trans-Farnesyl diphosphate => di-trans,poly-cis-Undecaprenyl diphosphate. trans,trans-Farnesyl diphosphate + 8 Isopentenyl diphosphate <=> di-trans,poly-cis-Undecaprenyl diphosphate + 8 Diphosphate (R06447, EC 2.5.1.31). Catalysed by undecaprenyl diphosphate synthase: uppS (TUM18999_46230).
- trans,trans-Farnesyl diphosphate => all-trans-Octaprenyl diphosphate. trans,trans-Farnesyl diphosphate + 5 Isopentenyl diphosphate <=> all-trans-Octaprenyl diphosphate + 5 Diphosphate (R09248, EC 2.5.1.90). Catalysed by octaprenyl-diphosphate synthase: ispB (TUM18999_11660).
